Organism: Phyllostachys edulis
Source: MapMan bin assignment (PLAZA 5.0)

Genes assigned to this bin (3):
- PH02Gene07303
- PH02Gene05274
- PH02Gene07304

MapMan bin: Cell cycle organisation > mitosis and meiosis > chromatin condensation > condensin I complex > component CAP-G
Identifier: 13.3.1.2.2
Parent bin: Cell cycle organisation > mitosis and meiosis > chromatin condensation > condensin I complex
